KBase model GCF_000477435.1: Folate biosynthesis
Organism: Candidatus Symbiobacter mobilis CR
13 reactions and 5 genes.
The model file names no subsystems; reactions are grouped by the subsystem or pathway that their identifiers have in BiGG, VMH, KEGG or MetaCyc, so a group may be only a fragment of its pathway.

1. chorismate:L-glutamine aminotransferase, EC 2.6.1.85
   L-Glutamine + Chorismate <-> L-Glutamate + ADC  (cytosol)
   Genes: CENROD_RS06125 or CENROD_RS06125

2. 7,8-dihydropteroate:L-glutamate ligase (ADP-forming), EC 6.3.2.12, 6.3.2.17
   ATP + L-Glutamate + Dihydropteroate -> ADP + Phosphate + H+ + Dihydrofolate  (cytosol)
   Genes: CENROD_RS11490

3. Tetrahydrofolate:L-glutamate gamma-ligase (ADP-forming), EC 6.3.2.17
   ATP + L-Glutamate + Tetrahydrofolate -> ADP + Phosphate + H+ + THF-L-glutamate  (cytosol)
   Genes: CENROD_RS11490

4. 4-amino-4-deoxychorismate pyruvate-lyase, EC 4.1.3.38
   ADC -> Pyruvate + H+ + ABEE  (cytosol)

5. 2-amino-4-hydroxy-6-hydroxymethyl-7,8-dihydropteridine-diphosphate:4-aminobenzoate 2-amino-4-hydroxydihydropteridine-6-methenyltransferase, EC 2.5.1.15
   ABEE + 2-Amino-4-hydroxy-6-hydroxymethyl-7-8-dihydropteridinediphosphate -> PPi + H+ + Dihydropteroate  (cytosol)
   Genes: CENROD_RS01230

6. 2-amino-4-hydroxy-6-hydroxymethyl-7,8-dihydropteridine:4-aminobenzoate 2-amino-4-hydroxydihydropteridine-6-methenyltransferase, EC 2.5.1.15
   ABEE + 6-hydroxymethyl dihydropterin <-> H2O + Dihydropteroate  (cytosol)
   Genes: CENROD_RS01230

7. GTP 8,9-hydrolase, EC 3.5.4.16
   H2O + GTP -> Formamidopyrimidine nucleoside triphosphate  (cytosol)
   Genes: CENROD_RS03460

8. formamidopyrimidine nucleoside triphosphate amidohydrolase, EC 3.5.4.16
   H2O + Formamidopyrimidine nucleoside triphosphate <-> Formate + H+ + 2,5-Diaminopyrimidine nucleoside triphosphate  (cytosol)
   Genes: CENROD_RS03460

9. 2,5-Diaminopyrimidine nucleoside triphosphate mutase, EC 3.5.4.16
   2,5-Diaminopyrimidine nucleoside triphosphate <-> 2,5-Diamino-6-(5'-triphosphoryl-3',4'-trihydroxy-2'-oxopentyl)- amino-4-oxopyrimidine  (cytosol)
   Genes: CENROD_RS03460

10. 2-Amino-4-hydroxy-6-(erythro-1,2,3-trihydroxypropyl) dihydropteridine triphosphate hydrolase, EC 3.5.4.16
   2,5-Diamino-6-(5'-triphosphoryl-3',4'-trihydroxy-2'-oxopentyl)- amino-4-oxopyrimidine -> H2O + 7,8-Dihydroneopterin 3'-triphosphate  (cytosol)
   Genes: CENROD_RS03460

11. 2-Amino-4-hydroxy-6-(erythro-1,2,3-trihydroxypropyl) dihydropteridine triphosphate phosphohydrolase (alkaline optimum), EC 3.1.3.1
   3 H2O + 7,8-Dihydroneopterin 3'-triphosphate -> 3 Phosphate + 3 H+ + Dihydroneopterin  (cytosol)

12. 2-amino-4-hydroxy-6-(D-erythro-1,2,3-trihydroxypropyl)-7,8-dihydropteridine glycolaldehyde-lyase, EC 4.1.2.25
   Dihydroneopterin -> Glycolaldehyde + 6-hydroxymethyl dihydropterin  (cytosol)

13. ATP:2-amino-4-hydroxy-6-hydroxymethyl-7,8-dihydropteridine 6'-pyrophosphotransferase, EC 2.7.6.3
   ATP + 6-hydroxymethyl dihydropterin <-> AMP + H+ + 2-Amino-4-hydroxy-6-hydroxymethyl-7-8-dihydropteridinediphosphate  (cytosol)
   Genes: CENROD_RS04585

Genes: CENROD_RS01230, CENROD_RS03460, CENROD_RS04585, CENROD_RS06125, CENROD_RS11490